A KEGG organism pathway
Organism: Anastrepha ludens (Mexican fruit fly) (Eukaryotes > Animals > Insects > Diptera)
Projected from a reference pathway through KEGG orthologs, so not all of it need apply to this organism.

## Genes
  Npc1b (128858343): NPC intracellular cholesterol transporter 1 homolog 1b [K12385]
  Npc1a (128864458): NPC intracellular cholesterol transporter 1 isoform X1 [K12385]
  Fas2 (128858773): fasciclin-2 isoform X1 [K06491]

This pathway is Virion - Ebolavirus, Lyssavirus and Morbillivirus - Anastrepha ludens (Mexican fruit fly).
KEGG pathway alud03265
Class: Genetic Information Processing > Information processing in viruses
